Organism: Mycolicibacterium pulveris. Proteins placed by automatic annotation (unreviewed entries).

Member: enoyl-[acyl-carrier-protein] reductase (NADH) (EC 1.3.1.9). Genes: inhA (MPUL_50710, A0A7I7USR7)
  a 2,3-saturated acyl-[ACP] + NAD(+) = a (2E)-enoyl-[ACP] + NADH + H(+) [RHEA:10240]
  a 2,3-saturated acyl-CoA + NAD(+) = a (2E)-enoyl-CoA + NADH + H(+) [RHEA:18177]
Other members. Genes: MPUL_14470 (A0A7I7UHZ1), MPUL_42980 (A0A7I7UQ54), MPUL_42990 (A0A7I7UQS2)

Pathway: mycolic acid biosynthesis (lipid metabolism) in Mycolicibacterium pulveris.
